Organism: Cucumis melo
Source: MuskmelonCyc enzyme list, placed on PMN pathways by enzyme name (computationally predicted pathway/genome database)

Steps:
1. prenyl diphosphate + 3-methylbut-3-en-1-yl diphosphate => geranyl diphosphate + diphosphate (EC 2.5.1.1)
   enzyme: geranyl diphosphate synthase, encoded by MELO3C007109.2, MELO3C013320.2, MELO3C024982.2
2. geranyl diphosphate + H2O => (3S)-linalool + diphosphate (EC 4.2.3.25)
   no enzyme is linked to this step in the database

Genes (3): MELO3C007109.2, MELO3C013320.2, MELO3C024982.2

The pathway described above is: (3S)-linalool biosynthesis

Identifier: PWY-7141
Synonyms: (S)-linalool biosynthesis; S-(+)-linalool biosynthesis
Pathway class: Aroma Compound Biosynthesis; Linalool Biosynthesis
Linked pathways: prenyl diphosphate -> mevalonate pathway I
Expected taxonomic range: Eukaryota
Expected taxonomic range: Eukaryota
References: PMID 15031409, 17440821, 15668008, 21488169, 11848932, 7864636, 20675444

Summary (from the reference record of this pathway):
General Background Linalool (3,7-dimethyl-1,6-octadien-3-ol), also spelt linaloöl) is an acyclic monoterpene alcohol with a pleasant fragrance associated with a diverse array of plants [PMID 7522061]. It is found in lavender, bergamot, jasmine, basil, rosemary, sage, star-anise, cinnamon, clove, nutmeg, coriander, cardamom, ginger, black pepper and mandarin, and is one of the three terpene compounds principally responsible for Muscat aroma. Linalool is a primary compound in floral scent research. Both enantiomeric forms, (3R)-linalool and (3S)-linalool, occur in nature. Linalool is involved as an attractant in plant interactions with pollinators, herbivores and parasitoids. It has also been shown to be induced by artificial wounding and by jasmonic acid [PMID 17440821]. The de novo synthesis of linalool has been demonstrated in floral tissues [PMID 17440821], barks and roots. Junipers, dicots and monocots emit linalool along with other monoterpenoids. Even though fungi typically do not produce monoterpenes, the de novo synthesis of linalool was demonstrate in some fungi, including the wine yeast strain, Saccharomyces cerevisiae M522, in the absence of grape derived precursors [PMID 15668008]. Recently, it has been demonstrated that linalool is a potent precursor for an advanced biofuel. It can be chemically converted to 1-methyl-cyclopent-2-enol and isobutylene. Dehydration of the alcohol gives rise to methylcyclopentadiene dimers which can be converted into a high density fuel [PMID 21488169]. About this Pathway This pathway naturally occurs in the plant Clarkia breweri, which produces a variety of terpenoids, with (3S)-linalool being a predominant one. GPP synthase (GPPS) catalyzes the synthesis of the C10 monoterpene geranyl diphosphate (GPP) from the C5 compounds isopentenyl diphosphate and dimethylallyl diphosphate [PMID 11848932]. A cDNA encoding the small subunit of the enzyme was isolated from Clarkia breweri and shown to have 45% amino acid sequence identity to the Mentha x piperita GPPS small subunit (GPPS.SSU) [PMID 15031409]. When the Clarkia breweri small subunit was coexpressed with the large subunit of GPPS from Mentha x piperita, it demonstrated geranyl diphosphate synthase activity in vitro [PMID 15031409]. The gene encoding the large subunit of the enzyme has not yet been isolated from Clarkia breweri. (3S)-linalool is produced in a single step from geranylpyrophosphate (GPP) by the monomeric enzyme EC 4.2.3.25, S-linalool synthase (LIS) [PMID 7864636]. LIS activity is detected only in floral tissues of the plant. The pathway was engineered in Saccharomyces cerevisiae to promote the production of (3S)-linalool for commercial purposes. The HMG genes were mutated in Saccharomyces cerevisiae to increase flux through the mevalonate pathway, giving rise to a higher yield of the precursor geranyl diphosphate. The Clarkia breweri Lis gene was simultaneously introduced to produce (S)-linalool synthase which led to enhanced synthesis of (3S)-linalool in yeast [PMID 20675444].
